Folate Metabolism in Treponema caldarium DSM 7334
Subsystem of EMBL GEMs Treponema caldarium DSM 7334, a genome-scale metabolic model of Treponema caldarium DSM 7334. It holds 8 reactions and 6 genes.
The model file names no subsystems; reactions are grouped by the subsystem or pathway that their identifiers have in BiGG, VMH, KEGG or MetaCyc, so a group may be only a fragment of its pathway.

1. Alkaline phosphatase  Dihydroneopterin (AKP1), EC 3.1.3.1
   2-Amino-4-hydroxy-6-(erythro-1,2,3-trihydroxypropyl)dihydropteridine triphosphate + 3 H2O => Dihydroneopterin + 2 H+ + 3 Phosphate  (cytosol)
   Genes: WP_013968188.1

2. Formate-tetrahydrofolate ligase (FTHFLi), EC 6.3.4.3
   ATP + Formate + 5,6,7,8-Tetrahydrofolate => 10-Formyltetrahydrofolate + ADP + Phosphate  (cytosol)
   Genes: WP_013969882.1

3. Methenyltetrahydrofolate cyclohydrolase (MTHFC), EC 3.5.4.9
   H2O + 5,10-Methenyltetrahydrofolate <=> 10-Formyltetrahydrofolate + H+  (cytosol)
   Genes: WP_013968590.1 or WP_013969882.1

4. Glycolaldehyde dehydrogenase (GCALDD), EC 1.2.1.21
   Glycolaldehyde + H2O + Nicotinamide adenine dinucleotide => Glycolate + 2 H+ + Nicotinamide adenine dinucleotide - reduced  (cytosol)
   Genes: WP_013969910.1

5. Methylenetetrahydrofolate dehydrogenase (NADP) (MTHFD), EC 1.5.1.5
   5,10-Methylenetetrahydrofolate + Nicotinamide adenine dinucleotide phosphate <=> 5,10-Methenyltetrahydrofolate + Nicotinamide adenine dinucleotide phosphate - reduced  (cytosol)
   Genes: WP_013968590.1 or WP_013969882.1

6. Tetrahydrofolate aminomethyltransferase (THFAT), EC 2.1.2.10
   H2O + 5,10-Methenyltetrahydrofolate => 5-Formyltetrahydrofolate + H+  (cytosol)

7. Aminomethyltransferase (FOMETRi), EC 2.1.2.10
   5-Formyltetrahydrofolate + H+ => H2O + 5,10-Methenyltetrahydrofolate  (cytosol)
   Genes: WP_041396242.1

8. 5 formethyltetrahydrofolate cyclo ligase (FTHFCL), EC 6.3.3.2
   5-Formyltetrahydrofolate + ATP => ADP + 5,10-Methenyltetrahydrofolate + Phosphate  (cytosol)
   Genes: WP_013969682.1

Genes: WP_013968188.1, WP_041396242.1, WP_013969682.1, WP_013969882.1, WP_013969910.1, WP_013968590.1